MapMan bin: Carbohydrate metabolism > mannose metabolism
Species: Lolium perenne
Database: MapMan bin assignment (PLAZA 5.0)
Identifier: 3.6
Parent bin: Carbohydrate metabolism
Child terms with annotated genes: Carbohydrate metabolism > mannose metabolism > phosphomannose isomerase (PMI) (3); Carbohydrate metabolism > mannose metabolism > phosphomannomutase (2); Carbohydrate metabolism > mannose metabolism > aldose 6-phosphate reductase (1); Carbohydrate metabolism > mannose metabolism > phosphosugar phosphatase (3)

Carbohydrate metabolism > mannose metabolism > phosphomannose isomerase (PMI) (3):
- V3.Lp_chr3_0G5274
- V3.Lp_chr7_0.1G1754
- V3.Lp_chr4_0G14920

Carbohydrate metabolism > mannose metabolism > phosphomannomutase (2):
V3.Lp_chr7_0.1G8346, V3.Lp_chr2_0G9202

Carbohydrate metabolism > mannose metabolism > aldose 6-phosphate reductase (1):
V3.Lp_chr6_0G9676

Carbohydrate metabolism > mannose metabolism > phosphosugar phosphatase (3):
- V3.Lp_chr1_0G11418
- V3.Lp_chr7_0.1G158
- V3.Lp_chr7_0.1G160
